L-phenylalanine biosynthesis in Adhaeribacter arboris

Class: Amino-acid biosynthesis. Proteins placed by automatic annotation (unreviewed entries).

Sub-pathway: phenylpyruvate from prephenate
Step 1 of 1: prephenate dehydratase (EC 4.2.1.51). Genes: AHMF7605_02865 (A0A2T2YAI7)
  prephenate + H(+) = 3-phenylpyruvate + CO2 + H2O [RHEA:21648]
